A KEGG organism pathway
Organism: Xanthomonas tesorieronis (Prokaryotes > Bacteria > other Gammaproteobacteria > Xanthomonas)
Derived from the reference map by orthology, which does not show that the pathway is active here.
Only part of this genome's gene assignments is listed here.

Genes
- mmuM (AB3X08_14530): homocysteine S-methyltransferase [K00547; EC 2.1.1.10]
- glyA (AB3X08_18240): glycine hydroxymethyltransferase [K00600; EC 2.1.2.1]

This pathway is Folate transport and metabolism - Xanthomonas tesorieronis.
KEGG pathway xts04981
Class: Organismal Systems > Digestive system
